L-lysine biosynthesis via DAP pathway in Methanocella arvoryzae MRE50

Class: Amino-acid biosynthesis. Proteins placed by automatic annotation (unreviewed entries).

Sub-pathway: (S)-tetrahydrodipicolinate from L-aspartate
Step 1 of 4: aspartate kinase (EC 2.7.2.4). Genes: lysC (RCIX1827, Q0W3M8)
  L-aspartate + ATP = 4-phospho-L-aspartate + ADP [RHEA:23776]
Step 3 of 4: 4-hydroxy-tetrahydrodipicolinate synthase (EC 4.3.3.7). Genes: dapA-2 (RCIX2091, Q0W314), dapA-1 (RCIX736, Q0W675)
  L-aspartate 4-semialdehyde + pyruvate = (2S,4S)-4-hydroxy-2,3,4,5-tetrahydrodipicolinate + H2O + H(+) [RHEA:34171]
Step 4 of 4: 4-hydroxy-tetrahydrodipicolinate reductase (EC 1.17.1.8). Genes: dapB (RCIX734, Q0W676)
  (S)-2,3,4,5-tetrahydrodipicolinate + NADP(+) + H2O = (2S,4S)-4-hydroxy-2,3,4,5-tetrahydrodipicolinate + NADPH + H(+) [RHEA:35331]
  (S)-2,3,4,5-tetrahydrodipicolinate + NAD(+) + H2O = (2S,4S)-4-hydroxy-2,3,4,5-tetrahydrodipicolinate + NADH + H(+) [RHEA:35323]

Sub-pathway: L-lysine from DL-2,6-diaminopimelate
Step 1 of 1: diaminopimelate decarboxylase (EC 4.1.1.20). Genes: lysA (RCIX1963, Q0W3B7)
  meso-2,6-diaminopimelate + H(+) = L-lysine + CO2 [RHEA:15101]

Not placed at a step:
Other members. Genes: asd (RCIX722, Q0W684)
